Protein homeostasis > ubiquitin-proteasome system > membrane-associated protein degradation > chloroplast-associated protein degradation (CHLORAD) > E3 ubiquitin protein ligase (SP1)
Dioscorea dumetorum, MapMan bin assignment (PLAZA 5.0)

Identifier: 19.2.4.3.1
Parent bin: Protein homeostasis > ubiquitin-proteasome system > membrane-associated protein degradation > chloroplast-associated protein degradation (CHLORAD)

Genes assigned to this bin (2):
- DDU058G0007
- DDU524G0195
